Phenylpropanoid biosynthesis

Organism: Arachis ipaensis
Source: Plant Reactome R-AIP-1119316; GO: phenylpropanoid biosynthetic process (GO:0009699)

Inferred computationally, by protein orthology, from the curated rice pathway; names of forms and residue numbers follow that pathway's proteins.

Part of: Secondary metabolism

Steps, following the curated links (steps without a link are placed after those that make their inputs):

(1) 4-coumaroyl-CoA+shikimate+coumaroyl-CoA->4-coumaroylshikimate+coenzyme A
4-coumaroyl-CoA + SKM + coumaroyl-CoA → 4-coumaroylshikimate + CoA-SH
Compartment: cytosol
Enzyme or catalyst: Araip.NXK65, acyltransferase activity, transferring groups other than amino-acyl groups (EC 2.3.1)
Where:
  SKM = shikimic acid
  4-coumaroylshikimate = 4-coumaroylshikimic acid
  CoA-SH = coenzyme A(4-)
Next: step 2

(2) 4-coumaroylshikimate+NADPH+O2->caffeoylshikimate+NADP++H2O
4-coumaroylshikimate + NADPH + H+ + O2 → caffeoylshikimate + NADP+ + H2O
Compartment: cytosol
Enzyme or catalyst: Araip.QP8NM, monooxygenase activity
Next: step 3

(3) caffeoylshikimate+coenzyme A->caffeoyl-CoA+shikimate
caffeoylshikimate + CoA-SH → caffeoyl-CoA + SKM
Compartment: cytosol
Enzyme or catalyst: Araip.NXK65, acyltransferase activity, transferring groups other than amino-acyl groups (EC 2.3.1)

(4) 4-coumaroyl-CoA+quinate+coumaroyl-CoA->4-coumaroylquinate+coenzyme A
4-coumaroyl-CoA + quinate + coumaroyl-CoA → 4-coumaroylquinate + CoA-SH
Compartment: cytosol
Enzyme or catalyst: Araip.NXK65, acyltransferase activity, transferring groups other than amino-acyl groups (EC 2.3.1)
Where:
  quinate = (-)-quinic acid
Next: step 5

(5) 4-coumaroylquinate+NADPH+O2->caffeoylquinate+NADP++H2O
4-coumaroylquinate + NADPH + H+ + O2 → caffeoylquinate + NADP+ + H2O
Compartment: cytosol
Enzyme or catalyst: Araip.QP8NM, monooxygenase activity
Next: step 6

(6) caffeoylquinate+coenzyme A->caffeoyl-CoA+quinate
caffeoylquinate + CoA-SH → caffeoyl-CoA + quinate
Compartment: cytosol
Enzyme or catalyst: Araip.NXK65, acyltransferase activity, transferring groups other than amino-acyl groups (EC 2.3.1)

(7) 4-coumaroyl-CoA+coumaroyl-CoA+NADPH->coumaraldehyde+NADP++coenzyme A
4-coumaroyl-CoA + coumaroyl-CoA + NADPH + H+ → coumaraldehyde + NADP+ + CoA-SH
Compartment: cytosol
Enzyme or catalyst: Homologues of cinnamoyl-CoA reductase (LOC_OS08G34280.1), cinnamoyl-CoA reductase (NADP+) activity (EC 1.2.1.44)
Where:
  Homologues of cinnamoyl-CoA reductase (LOC_OS08G34280.1) = any of Araip.P73AY, Araip.I1474
Next: step 8

(8) coumaraldehyde+NADPH->coumaryl-alcohol+NADP+
coumaraldehyde + NADPH + H+ → coumaryl-alcohol + NADP+
Compartment: cytosol

(9) feruloyl-CoA+NADPH->coniferyl aldehyde+NADP++coenzyme A
feruloyl-CoA + NADPH → coniferyl aldehyde + NADP+ + CoA-SH
Compartment: cytosol
Enzyme or catalyst: Homologues of cinnamoyl-CoA reductase (LOC_OS08G34280.1), cinnamoyl-CoA reductase (NADP+) activity (EC 1.2.1.44)
Where:
  feruloyl-CoA = trans-feruloyl-CoA
Next: step 10, step 11

(10) coniferyl aldehyde+NADPH+O2->5-hydroxy-coniferaldehyde+NADP++H2O
NADPH + O2 + H+ + coniferyl aldehyde → 5-hydroxy-coniferaldehyde + NADP+ + H2O
Compartment: cytosol
Enzyme or catalyst: Homologues of cytochrome P450 (LOC_OS10G36848.1), monooxygenase activity
Where:
  Homologues of cytochrome P450 (LOC_OS10G36848.1) = any of Araip.T6E4X, Araip.T9LT0, Araip.71DTU

(11) coniferyl aldehyde+NADPH->coniferyl alcohol+NADP+
coniferyl aldehyde + NADPH + H+ → coniferyl alcohol + NADP+
Compartment: cytosol
Enzyme or catalyst: Araip.BRP4U, cinnamyl-alcohol dehydrogenase activity (EC 1.1.1.195)
Where:
  coniferyl alcohol = coniferol

(12) sinapaldehyde+NADPH->sinapyl-alcohol+NADP+
sinapaldehyde + NADPH + H+ → sinapyl-alcohol + NADP+
Compartment: cytosol
Enzyme or catalyst: Araip.BRP4U, cinnamyl-alcohol dehydrogenase activity (EC 1.1.1.195)
Where:
  sinapaldehyde = (E)-sinapaldehyde

Genes (8): Araip.71DTU, Araip.BRP4U, Araip.I1474, Araip.NXK65, Araip.P73AY, Araip.QP8NM, Araip.T6E4X, Araip.T9LT0